Organism: Cenchrus purpureus
Source: MapMan bin assignment (PLAZA 5.0)

Genes assigned to this bin (1):
- GWHGAORA015158

MapMan bin: Chromatin organisation > nucleosome remodeling > SWR1 chromatin remodeling complex > component ARP6
Identifier: 12.4.4.4
Parent bin: Chromatin organisation > nucleosome remodeling > SWR1 chromatin remodeling complex
